Pathway: Nitrogen metabolism - Ferrimonas lipolytica
KEGG pathway fes00910
Organism: Ferrimonas lipolytica (Prokaryotes > Bacteria > other Gammaproteobacteria > Ferrimonas)
Genes are placed on KEGG's reference pathway by orthology. The organism may not use every step.
Class: Metabolism > Energy metabolism

[Dissimilatory nitrate reduction, nitrate => ammonia (module M00530, complete in this genome)]
(1) Nitrate => Nitrite. Nitrite + Acceptor + H2O <=> Nitrate + Reduced acceptor (R00798, EC 1.7.99.-). Catalysed by assimilatory nitrate reductase catalytic subunit: HER31_12825; nitrate reductase (cytochrome): napA (HER31_06135), napA (HER31_08440), napA (HER31_11580); nitrate reductase (cytochrome), electron transfer subunit: HER31_06130, HER31_08445, HER31_11575. Alternatively: 2 Ferrocytochrome + Nitrate <=> 2 Ferricytochrome + Nitrite + H2O (R03071, EC 1.9.6.1). Catalysed by nitrate reductase (cytochrome): napA.
(2) Nitrite => Ammonia. Ammonia + 3 NAD+ + 2 H2O <=> Nitrite + 3 NADH + 3 H+ (R00787, EC 1.7.1.15). Catalysed by nitrite reductase (NADH) large subunit: nirB (HER31_12835); nitrite reductase (NADH) small subunit: nirD (HER31_12840). Alternatively: Ammonia + 2 H2O + 6 Ferricytochrome c <=> Nitrite + 6 Ferrocytochrome c + 6 H+ (R05712, EC 1.7.2.2). Catalysed by nitrite reductase (cytochrome c-552): HER31_01295, nrfA (HER31_05330), HER31_06195, nrfA (HER31_13675).

[Further reactions]
- Ammonia => L-Glutamine. ATP + L-Glutamate + Ammonia <=> ADP + Orthophosphate + L-Glutamine (R00253, EC 6.3.1.2). Catalysed by glutamine synthetase: glnA (HER31_16250).
- L-Glutamate <=> Ammonia. L-Glutamate + NAD+ + H2O <=> 2-Oxoglutarate + Ammonia + NADH + H+ (R00243, EC 1.4.1.2). Catalysed by glutamate dehydrogenase: HER31_06615.
- L-Glutamate <=> Ammonia. L-Glutamate + NADP+ + H2O <=> 2-Oxoglutarate + Ammonia + NADPH + H+ (R00248, EC 1.4.1.13). Catalysed by glutamate synthase (NADPH) large chain: gltB (HER31_18705); glutamate synthase (NADPH) small chain: HER31_18700.
- L-Glutamine => L-Glutamate. 2 L-Glutamate + NADP+ <=> L-Glutamine + 2-Oxoglutarate + NADPH + H+ (R00114, EC 1.4.1.13). Catalysed by glutamate synthase (NADPH) large chain: gltB; glutamate synthase (NADPH) small chain: HER31_18700.
- CO2 => HCO3-. HCO3- + H+ <=> CO2 + H2O (R10092, EC 4.2.1.1). Catalysed by carbonic anhydrase: can (HER31_03970).
- Hydroxylamine => Ammonia. Ammonia + NAD+ + H2O <=> Hydroxylamine + NADH + H+ (R00143, EC 1.7.99.1). Catalysed by hydroxylamine reductase: hcp (HER31_09715).

[Other genes on the map]
- HER31_18250: ABC transporter substrate-binding protein [K15576]
- HER31_18245: ABC transporter permease [K15577]
- HER31_18240: ABC transporter ATP-binding protein [K15578; EC 7.3.2.4]

[Modules complete in this genome]
- Dissimilatory nitrate reduction, nitrate => ammonia (M00530)
